Pyruvate fermentation to lactate in Paenibacillus catalpae

Class: Fermentation. Proteins placed by automatic annotation (unreviewed entries).

Sub-pathway: (S)-lactate from pyruvate
Step 1 of 1: L-lactate dehydrogenase (EC 1.1.1.27). Genes: ldh (SAMN05216378_1959, A0A1I1X5E5)
  (S)-lactate + NAD(+) = pyruvate + NADH + H(+) [RHEA:23444]
